Tetrahydrofolate interconversion in Mycobacterium sinensis

Class: One-carbon metabolism. Proteins placed by automatic annotation (unreviewed entries).

Member: glycine hydroxymethyltransferase (EC 2.1.2.1). Genes: glyA (JDM601_1039, F5YUH6)
  (6R)-5,10-methylene-5,6,7,8-tetrahydrofolate + glycine + H2O = (6S)-5,6,7,8-tetrahydrofolate + L-serine [RHEA:15481]
Member: methylenetetrahydrofolate dehydrogenase (NADP(+)) (EC 1.5.1.5); methenyltetrahydrofolate cyclohydrolase (EC 3.5.4.9). Genes: folD (JDM601_3194, F5Z3W6)
  (6R)-5,10-methylene-5,6,7,8-tetrahydrofolate + NADP(+) = (6R)-5,10-methenyltetrahydrofolate + NADPH [RHEA:22812]
  (6R)-5,10-methenyltetrahydrofolate + H2O = (6R)-10-formyltetrahydrofolate + H(+) [RHEA:23700]
